Peptidoglycan biosynthesis in Mucilaginibacter ginsenosidivorax

Class: Cell wall biogenesis. Proteins placed by automatic annotation (unreviewed entries).

Member: D-alanine--D-alanine ligase (EC 6.3.2.4). Genes: ddl (FSB76_00885, A0A5B8VTG7)
  2 D-alanine + ATP = D-alanyl-D-alanine + ADP + phosphate + H(+) [RHEA:11224]
Member: UDP-N-acetylmuramate dehydrogenase (EC 1.3.1.98). Genes: murB (FSB76_08480, A0A5B8VX21)
  UDP-N-acetyl-alpha-D-muramate + NADP(+) = UDP-N-acetyl-3-O-(1-carboxyvinyl)-alpha-D-glucosamine + NADPH + H(+) [RHEA:12248]
Member: glutamate racemase (EC 5.1.1.3). Genes: murI (FSB76_20185, A0A5B8W5F9)
  L-glutamate = D-glutamate [RHEA:12813]
Member: UDP-N-acetylmuramoyl-L-alanine--D-glutamate ligase (EC 6.3.2.9). Genes: murD (FSB76_19190, A0A5B8W6T0)
  UDP-N-acetyl-alpha-D-muramoyl-L-alanine + D-glutamate + ATP = UDP-N-acetyl-alpha-D-muramoyl-L-alanyl-D-glutamate + ADP + phosphate + H(+) [RHEA:16429]
Member: UDP-N-acetylglucosamine 1-carboxyvinyltransferase (EC 2.5.1.7). Genes: murA (FSB76_03575, A0A5B8VUD8)
  phosphoenolpyruvate + UDP-N-acetyl-alpha-D-glucosamine = UDP-N-acetyl-3-O-(1-carboxyvinyl)-alpha-D-glucosamine + phosphate [RHEA:18681]
Member: UDP-N-acetylmuramate--L-alanine ligase (EC 6.3.2.8). Genes: murC (FSB76_19205, A0A5B8W2G0)
  UDP-N-acetyl-alpha-D-muramate + L-alanine + ATP = UDP-N-acetyl-alpha-D-muramoyl-L-alanine + ADP + phosphate + H(+) [RHEA:23372]
Member: UDP-N-acetylmuramoyl-L-alanyl-D-glutamate--2,6-diaminopimelate ligase (EC 6.3.2.13). Genes: murE (FSB76_19180, A0A5B8W4V3)
  UDP-N-acetyl-alpha-D-muramoyl-L-alanyl-D-glutamate + meso-2,6-diaminopimelate + ATP = UDP-N-acetyl-alpha-D-muramoyl-L-alanyl-gamma-D-glutamyl-meso-2,6-diaminopimelate + ADP + phosphate + H(+) [RHEA:23676]
Member: peptidoglycan glycosyltransferase (EC 2.4.99.28). Genes: mtgA (FSB76_19520, A0A5B8WCS7)
  [GlcNAc-(1->4)-Mur2Ac(oyl-L-Ala-gamma-D-Glu-L-Lys-D-Ala-D-Ala)](n)-di-trans,octa-cis-undecaprenyl diphosphate + beta-D-GlcNAc-(1->4)-Mur2Ac(oyl-L-Ala-gamma-D-Glu-L-Lys-D-Ala-D-Ala)-di-trans,octa-cis-undecaprenyl diphosphate = [GlcNAc-(1->4)-Mur2Ac(oyl-L-Ala-gamma-D-Glu-L-Lys-D-Ala-D-Ala)](n+1)-di-trans,octa-cis-undecaprenyl diphosphate + di-trans,octa-cis-undecaprenyl diphosphate + H(+) [RHEA:23708]
Member: UDP-N-acetylmuramoyl-tripeptide--D-alanyl-D-alanine ligase (EC 6.3.2.10). Genes: murF (FSB76_13280, A0A5B8WFM4)
  D-alanyl-D-alanine + UDP-N-acetyl-alpha-D-muramoyl-L-alanyl-gamma-D-glutamyl-meso-2,6-diaminopimelate + ATP = UDP-N-acetyl-alpha-D-muramoyl-L-alanyl-gamma-D-glutamyl-meso-2,6-diaminopimeloyl-D-alanyl-D-alanine + ADP + phosphate + H(+) [RHEA:28374]
Member: phospho-N-acetylmuramoyl-pentapeptide-transferase (EC 2.7.8.13). Genes: mraY (FSB76_19185, A0A5B8W3F3)
  UDP-N-acetyl-alpha-D-muramoyl-L-alanyl-gamma-D-glutamyl-meso-2,6-diaminopimeloyl-D-alanyl-D-alanine + di-trans,octa-cis-undecaprenyl phosphate = di-trans,octa-cis-undecaprenyl diphospho-N-acetyl-alpha-D-muramoyl-L-alanyl-D-glutamyl-meso-2,6-diaminopimeloyl-D-alanyl-D-alanine + UMP [RHEA:28386]
Member: undecaprenyldiphospho-muramoylpentapeptide beta-N-acetylglucosaminyltransferase (EC 2.4.1.227). Genes: murG (FSB76_19200, A0A5B8W1Q7)
  di-trans,octa-cis-undecaprenyl diphospho-N-acetyl-alpha-D-muramoyl-L-alanyl-D-glutamyl-meso-2,6-diaminopimeloyl-D-alanyl-D-alanine + UDP-N-acetyl-alpha-D-glucosamine = di-trans,octa-cis-undecaprenyl diphospho-[N-acetyl-alpha-D-glucosaminyl-(1->4)]-N-acetyl-alpha-D-muramoyl-L-alanyl-D-glutamyl-meso-2,6-diaminopimeloyl-D-alanyl-D-alanine + UDP + H(+) [RHEA:31227]
Other members. Genes: FSB76_00440 (A0A5B8VSR7), FSB76_20790 (A0A5B8W7Q3), FSB76_27685 (A0A5B8W987), FSB76_00660 (A0A5B8WCT9)
